One subsystem of AGORA2 Enterococcus faecalis ERR2221313, a genome-scale metabolic model of Enterococcus faecalis ERR2221313, version 2.01: 4 reactions and 4 genes.

1. Adenine Phosphoribosyltransferase, EC 2.4.2.7, 2.4.2.8
   Adenine + 5-Phospho-alpha-D-ribose 1-diphosphate → AMP + Diphosphate  (cytosol)
   Genes: ERR2221313.contigs.RAST.CDS.1679

2. Guanine Phosphoribosyltransferase, EC 2.4.2.22, 2.4.2.7, 2.4.2.8
   Guanine + 5-Phospho-alpha-D-ribose 1-diphosphate → GMP + Diphosphate  (cytosol)
   Genes: ERR2221313.contigs.RAST.CDS.1855

3. Hypoxanthine Phosphoribosyltransferase (Hypoxanthine), EC 2.4.2.8
   Hypoxanthine + 5-Phospho-alpha-D-ribose 1-diphosphate → IMP + Diphosphate  (cytosol)
   Genes: ERR2221313.contigs.RAST.CDS.1855

4. uracil phosphoribosyltransferase, EC 2.4.2.9
   5-Phospho-alpha-D-ribose 1-diphosphate + uracil → Diphosphate + UMP  (cytosol)
   Genes: (ERR2221313.contigs.RAST.CDS.854 or ERR2221313.contigs.RAST.CDS.1252) and ERR2221313.contigs.RAST.CDS.854

Subsystem: Nucleotide salvage pathway